Pyrroloquinoline quinone biosynthesis in Prauserella sediminis

Class: Cofactor biosynthesis. Proteins placed by automatic annotation (unreviewed entries).

Member: pyrroloquinoline-quinone synthase (EC 1.3.3.11). Genes: pqqC (FB384_002786, A0A839XIV9), pqqC (FB384_003508, A0A839XT51)
  6-(2-amino-2-carboxyethyl)-7,8-dioxo-1,2,3,4,7,8-hexahydroquinoline-2,4-dicarboxylate + 3 O2 = pyrroloquinoline quinone + 2 H2O2 + 2 H2O + H(+) [RHEA:10692]
Member: PqqA peptide cyclase (EC 1.21.98.4). Genes: pqqE (FB384_002788, A0A839XQZ2), pqqE (FB384_003510, A0A839XX55)
  [PQQ precursor protein] + S-adenosyl-L-methionine = E-Y cross-linked-[PQQ precursor protein] + 5'-deoxyadenosine + L-methionine + H(+) [RHEA:56836]
Other members. Genes: pqqB (FB384_002785, A0A839XMA2), pqqB (FB384_003511, A0A839XPJ7), FB384_002787 (A0A839XTG2), FB384_003507 (A0A839XVP8), FB384_003509 (A0A839XXV8)
